One subsystem of Path2Models BMID000000141944, a genome-scale metabolic model of Magnaporthe oryzae (strain 70-15 / ATCC MYA-4617 / FGSC 8958): 2 reactions and 2 genes.
The model assigns no subsystems; reactions are grouped by the KEGG pathway of their KEGG reaction, so a group may be only a fragment of its pathway. Arrows are two-way because the pipeline did not curate directions.

- H(+) + NADH(2-) + retinal <=> all-trans-retinol + NAD(+) in the intracellular. retinol:NAD+ oxidoreductase (EC 1.1.1.1, 1.1.1.105), encoded by MGG_03880 or MGG_06011.
- H(+) + retinal + NADPH <=> all-trans-retinol + NADP(+) in the intracellular. retinol: NADP+ oxidoreductase (EC 1.1.1.-, 1.1.1.105, 1.1.1.300), encoded by MGG_03880 or MGG_06011.

Genes: MGG_03880, MGG_06011

Subsystem: Retinol metabolism